A KEGG organism pathway
Organism: Enterobacter chuandaensis (Prokaryotes > Bacteria > Enterobacteria > Enterobacter)
Derived from the reference map by orthology, which does not show that the pathway is active here.
Only part of this genome's gene assignments is listed here.

Reactions:
- Succinate semialdehyde => Succinate. Succinate semialdehyde + NAD+ + H2O <=> Succinate + NADH + H+ (R00713, EC 1.2.1.16, 1.2.1.24). Catalysed by succinate-semialdehyde dehydrogenase: sad (RQP59_12940).
- Succinate semialdehyde => Succinate. Succinate semialdehyde + NADP+ + H2O <=> Succinate + NADPH + H+ (R00714, EC 1.2.1.16). Catalysed by succinate-semialdehyde dehydrogenase: sad.
- L-Glutamate <=> Ammonia + 2-Oxoglutarate. L-Glutamate + NADP+ + H2O <=> 2-Oxoglutarate + Ammonia + NADPH + H+ (R00248, EC 1.4.1.13, 1.4.1.4). Catalysed by glutamate dehydrogenase (NADP+): gdhA (RQP59_09250); glutamate synthase (NADPH) large chain: gltB (RQP59_21040).
- L-Glutamine + 2-Oxoglutarate => L-Glutamate. 2 L-Glutamate + NADP+ <=> L-Glutamine + 2-Oxoglutarate + NADPH + H+ (R00114, EC 1.4.1.13). Catalysed by glutamate synthase (NADPH) large chain: gltB.
- L-Glutamate => L-Glutamine. ATP + L-Glutamate + Ammonia <=> ADP + Orthophosphate + L-Glutamine (R00253, EC 6.3.1.2). Catalysed by glutamine synthetase: glnA (RQP59_23430).
- L-Glutamine => Ammonia + L-Glutamate. L-Glutamine + H2O <=> L-Glutamate + Ammonia (R00256, EC 3.5.1.2, 6.3.5.5). Catalysed by glutaminase: glsB (RQP59_12930); carbamoyl-phosphate synthase large subunit: carB (RQP59_03885); carbamoyl-phosphate synthase small subunit: carA (RQP59_03880).
- L-Glutamine => Carbamoyl phosphate. 2 ATP + L-Glutamine + HCO3- + H2O <=> 2 ADP + Orthophosphate + L-Glutamate + Carbamoyl phosphate (R00575, EC 6.3.5.5). Catalysed by carbamoyl-phosphate synthase large subunit: carB; carbamoyl-phosphate synthase small subunit: carA.
- L-Glutamine => D-Glucosamine 6-phosphate. L-Glutamine + D-Fructose 6-phosphate <=> L-Glutamate + D-Glucosamine 6-phosphate (R00768, EC 2.6.1.16). Catalysed by glutamine---fructose-6-phosphate transaminase (isomerizing): glmS (RQP59_23650).
- L-Glutamine => 5-Phosphoribosylamine. 5-Phosphoribosylamine + Diphosphate + L-Glutamate <=> L-Glutamine + 5-Phospho-alpha-D-ribose 1-diphosphate + H2O (R01072, EC 2.4.2.14). Catalysed by amidophosphoribosyltransferase: purF (RQP59_16695).
- (S)-1-Pyrroline-5-carboxylate <=> L-Glutamate. (S)-1-Pyrroline-5-carboxylate + NAD+ + 2 H2O <=> L-Glutamate + NADH + H+ (R00707, EC 1.2.1.88). Catalysed by RHH-type transcriptional regulator, proline utilization regulon repressor / proline dehydrogenase / delta 1-pyrroline-5-carboxylate dehydrogenase: putA (RQP59_08520).
- (S)-1-Pyrroline-5-carboxylate <=> L-Glutamate. (S)-1-Pyrroline-5-carboxylate + NADP+ + 2 H2O <=> L-Glutamate + NADPH + H+ (R00708, EC 1.2.1.88). Catalysed by RHH-type transcriptional regulator, proline utilization regulon repressor / proline dehydrogenase / delta 1-pyrroline-5-carboxylate dehydrogenase: putA.
- L-Alanine <=> Pyruvate. L-Alanine + 2-Oxoglutarate <=> Pyruvate + L-Glutamate (R00258, EC 2.6.1.2). Catalysed by alanine-synthesizing transaminase: alaA (RQP59_16560).
- L-Aspartate <=> Oxaloacetate. L-Aspartate + 2-Oxoglutarate <=> Oxaloacetate + L-Glutamate (R00355, EC 2.6.1.1). Catalysed by aspartate aminotransferase: aspC (RQP59_07910).
- L-Aspartate => Oxaloacetate. L-Aspartate + H2O + Oxygen <=> Oxaloacetate + Ammonia + Hydrogen peroxide (R00357, EC 1.4.3.16). Catalysed by L-aspartate oxidase: nadB (RQP59_17825).
- L-Aspartate => L-Asparagine. ATP + L-Aspartate + Ammonia <=> AMP + Diphosphate + L-Asparagine (R00483, EC 6.3.1.1). Catalysed by aspartate--ammonia ligase: asnA (RQP59_23575).
- L-Asparagine => L-Aspartate. L-Asparagine + H2O <=> L-Aspartate + Ammonia (R00485, EC 3.5.1.1). Catalysed by L-asparaginase: ansA (RQP59_09225); L-asparaginase / beta-aspartyl-peptidase: iaaA (RQP59_07270).
- L-Aspartate => Fumarate. L-Aspartate <=> Fumarate + Ammonia (R00490, EC 4.3.1.1). Catalysed by aspartate ammonia-lyase: aspA (RQP59_02200).
- L-Aspartate <=> L-Asparagine. ATP + L-Aspartate + L-Glutamine + H2O <=> AMP + Diphosphate + L-Asparagine + L-Glutamate (R00578, EC 6.3.5.4). Catalysed by asparagine synthase (glutamine-hydrolysing): asnB (RQP59_06515).
- N6-(1,2-Dicarboxyethyl)-AMP => Fumarate. N6-(1,2-Dicarboxyethyl)-AMP <=> Fumarate + AMP (R01083, EC 4.3.2.2). Catalysed by adenylosuccinate lyase: purB (RQP59_09070).
- L-Aspartate => N-Carbamoyl-L-aspartate. Carbamoyl phosphate + L-Aspartate <=> Orthophosphate + N-Carbamoyl-L-aspartate (R01397, EC 2.1.3.2). Catalysed by aspartate carbamoyltransferase catalytic subunit: pyrB (RQP59_02875); aspartate carbamoyltransferase regulatory subunit: pyrI (RQP59_02870).
- L-Aspartate => N-(L-Arginino)succinate. ATP + L-Citrulline + L-Aspartate <=> AMP + Diphosphate + N-(L-Arginino)succinate (R01954, EC 6.3.4.5). Catalysed by argininosuccinate synthase: argG (RQP59_20790).
- N-(L-Arginino)succinate => Fumarate. N-(L-Arginino)succinate <=> Fumarate + L-Arginine (R01086, EC 4.3.2.1). Catalysed by argininosuccinate lyase: argH (RQP59_23045).

This pathway is Alanine, aspartate and glutamate metabolism - Enterobacter chuandaensis.
KEGG pathway echu00250
Class: Metabolism > Amino acid metabolism
